Pathway: Bacterial secretion system - Corynebacterium macclintockiae
KEGG pathway cmal03070
Organism: Corynebacterium macclintockiae (Prokaryotes > Bacteria > Actinomycetota > Corynebacterium)
Projected from a reference pathway through KEGG orthologs, so not all of it need apply to this organism.
Only part of this genome's gene assignments is listed here.
Class: Environmental Information Processing > Membrane transport

Gram-negative bacteria secrete a wide range of proteins whose functions include biogenesis of organelles, such as pilli and flagella, nutrient acquisition, virulence, and efflux of drugs and other toxins. Six distinct secretion systems have been shown to mediate protein export through the inner and outer membranes of Gram-negative bacteria. These pathways are highly conserved throughout the Gram-negative bacterial species. In Gram-positive bacteria, secreted proteins are commonly translocated across the single membrane by the Sec pathway or the two-arginine (Tat) pathway.

## Genes
secE (ACMX9P_01015): preprotein translocase subunit SecE [K03073]
secF (ACMX9P_05220): preprotein translocase subunit SecF [K03074]
secG (ACMX9P_05490): preprotein translocase subunit SecG [K03075]
secY (ACMX9P_01365): preprotein translocase subunit SecY [K03076]
ffh (ACMX9P_04480): signal recognition particle subunit SRP54 [K03106; EC 3.6.5.4]
ftsY (ACMX9P_04475): fused signal recognition particle receptor [K03110]
tatA (ACMX9P_05770): sec-independent protein translocase protein TatA [K03116]
tatB (ACMX9P_03675): sec-independent protein translocase protein TatB [K03117]
tatC (ACMX9P_05775): sec-independent protein translocase protein TatC [K03118]
yajC (ACMX9P_05210): preprotein translocase subunit YajC [K03210]
yidC (ACMX9P_10135): YidC/Oxa1 family membrane protein insertase [K03217]
yidC (ACMX9P_10585): YidC/Oxa1 family membrane protein insertase [K03217]
